Secondary metabolism > terpenoids > methylerythritol phosphate pathway > 4-diphosphocytidyl-2-C-methyl-D-erythritol synthase
Ostreococcus lucimarinus, MapMan bin assignment (Mercator4 X4, Ensembl Plants 39)

Identifier: 9.1.2.4
Parent bin: Secondary metabolism > terpenoids > methylerythritol phosphate pathway

Genes assigned to this bin (1):
- CMS (2-C-methyl-D-erythritol 4-phosphate cytidylyltransferase (4-diphosphocytidyl-2C-methyl-D-erythritol synthase) (MEP cytidylyltransferase) (MCT) (ISPD))
